A KEGG organism pathway
Organism: Lichenicola cladoniae (Prokaryotes > Bacteria > Alphaproteobacteria > Lichenicola)
Derived from the reference map by orthology, which does not show that the pathway is active here.

## Reaction sequence 1
1) D-Fructose 6-phosphate => D-Glucosamine 6-phosphate. L-Glutamine + D-Fructose 6-phosphate <=> L-Glutamate + D-Glucosamine 6-phosphate (R00768, EC 2.6.1.16). Catalysed by glutamine---fructose-6-phosphate transaminase (isomerizing): HN018_03505, glmS (HN018_11780).
2) D-Glucosamine 6-phosphate <=> alpha-D-Glucosamine 1-phosphate. alpha-D-Glucosamine 1-phosphate <=> D-Glucosamine 6-phosphate (R02060, EC 5.4.2.10). Catalysed by phosphoglucosamine mutase: HN018_08300.
3) alpha-D-Glucosamine 1-phosphate => N-Acetyl-alpha-D-glucosamine 1-phosphate. Acetyl-CoA + alpha-D-Glucosamine 1-phosphate <=> CoA + N-Acetyl-alpha-D-glucosamine 1-phosphate (R05332, EC 2.3.1.157). Catalysed by bifunctional UDP-N-acetylglucosamine pyrophosphorylase / glucosamine-1-phosphate N-acetyltransferase: glmU (HN018_11785).
4) N-Acetyl-alpha-D-glucosamine 1-phosphate => UDP-N-acetyl-alpha-D-glucosamine. UTP + N-Acetyl-alpha-D-glucosamine 1-phosphate <=> Diphosphate + UDP-N-acetyl-alpha-D-glucosamine (R00416, EC 2.7.7.23). Catalysed by bifunctional UDP-N-acetylglucosamine pyrophosphorylase / glucosamine-1-phosphate N-acetyltransferase: glmU.
5) UDP-N-acetyl-alpha-D-glucosamine => UDP-N-acetyl-3-(1-carboxyvinyl)-D-glucosamine. Phosphoenolpyruvate + UDP-N-acetyl-alpha-D-glucosamine <=> UDP-N-acetyl-3-(1-carboxyvinyl)-D-glucosamine + Orthophosphate (R00660, EC 2.5.1.7). Catalysed by UDP-N-acetylglucosamine 1-carboxyvinyltransferase: murA (HN018_10360), murA (HN018_13645).
6) UDP-N-acetyl-3-(1-carboxyvinyl)-D-glucosamine => UDP-N-acetylmuramate. UDP-N-acetylmuramate + NAD+ <=> UDP-N-acetyl-3-(1-carboxyvinyl)-D-glucosamine + NADH + H+ (R03191, EC 1.3.1.98). Catalysed by UDP-N-acetylmuramate dehydrogenase: murB (HN018_14075). Alternatively: UDP-N-acetylmuramate + NADP+ <=> UDP-N-acetyl-3-(1-carboxyvinyl)-D-glucosamine + NADPH + H+ (R03192, EC 1.3.1.98). Catalysed by UDP-N-acetylmuramate dehydrogenase: murB.

## Reaction sequence 2
1) alpha-D-Glucose => alpha-D-Glucose 6-phosphate. ATP + alpha-D-Glucose <=> ADP + alpha-D-Glucose 6-phosphate (R01786, EC 2.7.1.2). Catalysed by glucokinase: HN018_25635.
2) alpha-D-Glucose 6-phosphate <=> D-Glucose 1-phosphate. D-Glucose 1-phosphate <=> alpha-D-Glucose 6-phosphate (R00959, EC 5.4.2.2). Catalysed by phosphoglucomutase: HN018_25580.
3) D-Glucose 1-phosphate <=> UDP-glucose. UTP + D-Glucose 1-phosphate <=> Diphosphate + UDP-glucose (R00289, EC 2.7.7.9). Catalysed by UTP--glucose-1-phosphate uridylyltransferase: galU (HN018_06505).

## Reaction sequence 3
1) D-Fructose 6-phosphate <=> D-Mannose 6-phosphate. D-Mannose 6-phosphate <=> D-Fructose 6-phosphate (R00772, EC 5.3.1.8). Catalysed by mannose-1-phosphate guanylyltransferase / mannose-6-phosphate isomerase: HN018_18780.
2) D-Mannose 6-phosphate <=> D-Mannose 1-phosphate (R01818, EC 5.4.2.8). Catalysed by phosphomannomutase: HN018_06510.
3) D-Mannose 1-phosphate <=> GDP-mannose. GTP + D-Mannose 1-phosphate <=> Diphosphate + GDP-mannose (R00885, EC 2.7.7.13). Catalysed by mannose-1-phosphate guanylyltransferase / mannose-6-phosphate isomerase: HN018_18780.

## Reaction sequence 4
1) UDP-glucose => UDP-glucuronate. UDP-glucose + H2O + 2 NAD+ <=> UDP-glucuronate + 2 NADH + 2 H+ (R00286, EC 1.1.1.22). Catalysed by UDPglucose 6-dehydrogenase: HN018_13600, HN018_14915.
2) UDP-glucuronate <=> UDP-D-galacturonate (R01385, EC 5.1.3.6). Catalysed by UDP-glucuronate 4-epimerase: HN018_03270.

## Reaction sequence 5
1) UDP-glucose <=> UDP-alpha-D-galactose (R00291, EC 5.1.3.2). Catalysed by UDP-glucose 4-epimerase: galE (HN018_01450), galE (HN018_08720), HN018_16625.
2) UDP-alpha-D-galactose <=> UDP-alpha-D-galactofuranose (R00505, EC 5.4.99.9). Catalysed by UDP-galactopyranose mutase: glf (HN018_20265).

## Reaction sequence 6 (genes listed for only part of it)
1) 1,6-Anhydro-N-acetyl-beta-muramate => N-Acetylmuramic acid 6-phosphate. ATP + 1,6-Anhydro-N-acetyl-beta-muramate + H2O <=> ADP + N-Acetylmuramic acid 6-phosphate (R12755, EC 2.7.1.170). Catalysed by anhydro-N-acetylmuramic acid kinase: HN018_16255.
2) N-Acetylmuramic acid 6-phosphate => N-Acetylmuramate. Reaction R11785. No gene is listed for this step.
3) N-Acetylmuramate => N-Acetylmuramic acid alpha-1-phosphate. Reaction R11024. No gene is listed for this step.
4) N-Acetylmuramic acid alpha-1-phosphate => UDP-N-acetylmuramate. N-Acetylmuramic acid alpha-1-phosphate + UTP <=> UDP-N-acetylmuramate + Diphosphate (R11025, EC 2.7.7.99). Catalysed by N-acetyl-alpha-D-muramate 1-phosphate uridylyltransferase: HN018_02090.

## Further reactions
- UDP-glucuronate => UDP-D-xylose. UDP-glucuronate <=> UDP-D-xylose + CO2 (R01384, EC 4.1.1.35). Catalysed by UDP-glucuronate decarboxylase: HN018_14910.
- D-Glucosamine 6-phosphate => D-Fructose 6-phosphate. D-Glucosamine 6-phosphate + H2O <=> D-Fructose 6-phosphate + Ammonia (R00765, EC 3.5.99.6). Catalysed by glucosamine-6-phosphate deaminase: nagB (HN018_09315).
- N-Acetyl-D-glucosamine 6-phosphate => D-Glucosamine 6-phosphate. N-Acetyl-D-glucosamine 6-phosphate + H2O <=> D-Glucosamine 6-phosphate + Acetate (R02059, EC 3.5.1.25). Catalysed by N-acetylglucosamine-6-phosphate deacetylase: nagA (HN018_21200).
- Chitobiose => N-Acetyl-D-glucosamine. Chitobiose + H2O <=> 2 N-Acetyl-D-glucosamine (R00022, EC 3.2.1.52). Catalysed by beta-N-acetylhexosaminidase: nagZ (HN018_10160).
- N-Acetylmuramic acid 6-phosphate <=> N-Acetyl-D-glucosamine 6-phosphate. (R)-Lactate + N-Acetyl-D-glucosamine 6-phosphate <=> N-Acetylmuramic acid 6-phosphate + H2O (R08555, EC 4.2.1.126). Catalysed by N-acetylmuramic acid 6-phosphate etherase: HN018_12830.
- alpha-D-Glucose 6-phosphate <=> beta-D-Fructose 6-phosphate (R02740, EC 5.3.1.9). Catalysed by glucose-6-phosphate isomerase, archaeal: HN018_00210, HN018_24350; transaldolase / glucose-6-phosphate isomerase: HN018_18990.
- alpha-D-Glucose 6-phosphate <=> D-Fructose 6-phosphate (R13199, EC 5.3.1.9). Catalysed by glucose-6-phosphate isomerase, archaeal: HN018_00210, HN018_24350; transaldolase / glucose-6-phosphate isomerase: HN018_18990.
- D-Glucose 1-phosphate => dTDP-glucose. dTTP + D-Glucose 1-phosphate <=> Diphosphate + dTDP-glucose (R02328, EC 2.7.7.24). Catalysed by glucose-1-phosphate thymidylyltransferase: rfbA (HN018_21130).
- 1,4-beta-D-Xylan => D-Xylose. D-Xylose + 1,4-beta-D-Xylan <=> 1,4-beta-D-Xylan + H2O (R01433, EC 3.2.1.37). Catalysed by xylan 1,4-beta-xylosidase: HN018_07565.
- UDP-L-arabinose <=> UDP-L-arabinofuranose (R09009, EC 5.4.99.9). Catalysed by UDP-galactopyranose mutase: glf.
- D-Mannose => D-Mannose 6-phosphate. Protein N(pi)-phospho-L-histidine + D-Mannose <=> Protein histidine + D-Mannose 6-phosphate (R02630, EC 2.7.1.191). Catalysed by mannose PTS system EIIA component: HN018_21235.
- D-Fructose => D-Fructose 6-phosphate. ATP + D-Fructose <=> ADP + D-Fructose 6-phosphate (R00760, EC 2.7.1.4). Catalysed by fructokinase: HN018_17585.

This pathway is Amino sugar and nucleotide sugar metabolism - Lichenicola cladoniae.
KEGG pathway lck00520
Class: Metabolism > Glycan biosynthesis and metabolism

## Modules complete in this genome
- UDP-Glc biosynthesis, Glc => UDP-Glc (M00549)
- UDP-GlcNAc biosynthesis, prokaryotes, Fru-6P => UDP-GlcNAc (M00909)
- UDP-MurNAc biosynthesis, Fru-6P => UDP-MurNAc (M00995)
- UDP-GlcA/GalA biosynthesis, UDP-Glc => UDP-GlcA => UDP-GalA (M00999)
- UDP-Galf biosynthesis, UDP-Glc => UDP-Galf (M01004)
- GDP-Man biosynthesis, Fru-6P => GDP-Man (M01000)
